One subsystem of AGORA2 Anaerotruncus colihominis ERR1022453, a genome-scale metabolic model of Anaerotruncus colihominis ERR1022453, version 2.01: 9 reactions and 11 genes.

reaction | equation | compartment | EC | gene rule | PMID
3-deoxy-D-arabino-heptulosonate 7-phosphate synthetase | D-Erythrose 4-phosphate + H2O + Phosphoenolpyruvate -> 2-Dehydro-3-deoxy-D-arabino-heptonate 7-phosphate + phosphate | cytosol | 4.1.2.15 | (ERR1022453.contigs.RAST.CDS.2846 or ERR1022453.contigs.RAST.CDS.1811) and unknown genes | -
3-dehydroquinate synthase | 2-Dehydro-3-deoxy-D-arabino-heptonate 7-phosphate -> 3-Dehydroquinate + phosphate | cytosol | 4.2.3.4 | ERR1022453.contigs.RAST.CDS.4048 | -
3-dehydroquinate dehydratase, irreversible | 3-Dehydroquinate -> 3-Dehydroshikimate + H2O | cytosol | 4.2.1.10 | ERR1022453.contigs.RAST.CDS.699 | -
shikimate dehydrogenase | 3-Dehydroshikimate + H+ + NADPH <-> NADP+ + Shikimate | cytosol | 1.1.1.25 | ERR1022453.contigs.RAST.CDS.3850 or ERR1022453.contigs.RAST.CDS.2632 | -
shikimate kinase | ATP + Shikimate -> ADP + H+ + Shikimate 5-phosphate | cytosol | 2.7.1.71 | ERR1022453.contigs.RAST.CDS.2631 | -
3-phosphoshikimate 1-carboxyvinyltransferase | Phosphoenolpyruvate + Shikimate 5-phosphate <-> 5-O-(1-Carboxyvinyl)-3-phosphoshikimate + phosphate | cytosol | 2.5.1.19 | ERR1022453.contigs.RAST.CDS.4049 | -
chorismate synthase | 5-O-(1-Carboxyvinyl)-3-phosphoshikimate -> chorismate + phosphate | cytosol | 4.2.3.5 | ERR1022453.contigs.RAST.CDS.4050 | -
Phenylalanine Transaminase | 2-Oxoglutarate + L-phenylalanine <-> L-glutamate + keto-phenylpyruvate | cytosol | 2.6.1.1, 2.6.1.42, 2.6.1.5, 2.6.1.57, 2.6.1.58, 2.6.1.9 | ERR1022453.contigs.RAST.CDS.2003 and unknown gene | -
prephenate dehydratase | H+ + Prephenate -> CO2 + H2O + keto-phenylpyruvate | cytosol | 4.2.1.51 | ERR1022453.contigs.RAST.CDS.1812 | -

Subsystem: Phenylalanine metabolism